L-glutamate degradation IX (via 4-aminobutanoate)

Organism: Dianthus caryophyllus
Source: CarnationCyc enzyme list, placed on PMN pathways by enzyme name (computationally predicted pathway/genome database)

Identifier: PWY0-1305
Synonyms: glutamate dependent acid resistance; L-glutamate degradation IX (via 4-aminobutyrate)
Pathway class: Acid Resistance; L-glutamate Degradation
Evidence in the reference record: experimental

Reaction steps:
1. L-glutamate + H+ => 4-aminobutanoate + CO2 (EC 4.1.1.15; GLUTDECARBOX-RXN)
   enzyme: glutamate decarboxylase A, encoded by DCA59710, DCA43798, DCA32676, DCA16542

Genes (4): DCA59710, DCA43798, DCA32676, DCA16542
